A KEGG organism pathway
Organism: Acyrthosiphon pisum (pea aphid) (Eukaryotes > Animals > Insects > other Insecta)
Derived from the reference map by orthology, which does not show that the pathway is active here.

## Reactions
* L-Tyrosine => L-Tyrosyl-tRNA(Tyr). ATP + L-Tyrosine + tRNA(Tyr) <=> AMP + Diphosphate + L-Tyrosyl-tRNA(Tyr) (R02918, EC 6.1.1.1). Catalysed by tyrosyl-tRNA synthetase: TyrRS-m (100161861), TyrRS (100163888).
* L-Alanine => L-Alanyl-tRNA. ATP + L-Alanine + tRNA(Ala) <=> AMP + Diphosphate + L-Alanyl-tRNA (R03038, EC 6.1.1.7). Catalysed by alanyl-tRNA synthetase: AlaRS (100161540), 100169621.
* L-Arginine => L-Arginyl-tRNA(Arg). ATP + L-Arginine + tRNA(Arg) <=> AMP + Diphosphate + L-Arginyl-tRNA(Arg) (R03646, EC 6.1.1.19). Catalysed by arginyl-tRNA synthetase: ArgRS-m (100166126), 100168323, 100169031.
* L-Asparagine => L-Asparaginyl-tRNA(Asn). ATP + L-Asparagine + tRNA(Asn) <=> AMP + Diphosphate + L-Asparaginyl-tRNA(Asn) (R03648, EC 6.1.1.22). Catalysed by asparaginyl-tRNA synthetase: AsnRS-m (100160861), AsnRS (100164062).
* L-Asparaginyl-tRNA(Asn) => L-Aspartyl-tRNA(Asn). L-Asparaginyl-tRNA(Asn) + L-Glutamate + Orthophosphate + ADP <=> L-Aspartyl-tRNA(Asn) + L-Glutamine + ATP + H2O (R04212, EC 6.3.5.6). Catalysed by aspartyl-tRNA(Asn)/glutamyl-tRNA(Gln) amidotransferase subunit A: GatA (100162959); aspartyl-tRNA(Asn)/glutamyl-tRNA(Gln) amidotransferase subunit B: GatB (100160636).
* L-Cysteine => L-Cysteinyl-tRNA(Cys). ATP + L-Cysteine + tRNA(Cys) <=> AMP + Diphosphate + L-Cysteinyl-tRNA(Cys) (R03650, EC 6.1.1.16). Catalysed by cysteinyl-tRNA synthetase: CysRS (100160549), CysRS-m (103308598).
* L-Glutamine => Glutaminyl-tRNA. ATP + L-Glutamine + tRNA(Gln) <=> AMP + Diphosphate + Glutaminyl-tRNA (R03652, EC 6.1.1.18). Catalysed by glutaminyl-tRNA synthetase: GlnRS (103310425).
* Glutaminyl-tRNA => L-Glutamyl-tRNA(Gln). Glutaminyl-tRNA + L-Glutamate + Orthophosphate + ADP <=> L-Glutamyl-tRNA(Gln) + L-Glutamine + ATP + H2O (R03905, EC 6.3.5.7). Catalysed by aspartyl-tRNA(Asn)/glutamyl-tRNA(Gln) amidotransferase subunit A: GatA; aspartyl-tRNA(Asn)/glutamyl-tRNA(Gln) amidotransferase subunit B: GatB.
* Glycine => Glycyl-tRNA(Gly). ATP + Glycine + tRNA(Gly) <=> AMP + Diphosphate + Glycyl-tRNA(Gly) (R03654, EC 6.1.1.14). Catalysed by glycyl-tRNA synthetase: 100162044.
* L-Histidine => L-Histidyl-tRNA(His). ATP + L-Histidine + tRNA(His) <=> AMP + Diphosphate + L-Histidyl-tRNA(His) (R03655, EC 6.1.1.21). Catalysed by histidyl-tRNA synthetase: HisRS (103310588).
* L-Isoleucine => L-Isoleucyl-tRNA(Ile). ATP + L-Isoleucine + tRNA(Ile) <=> AMP + Diphosphate + L-Isoleucyl-tRNA(Ile) (R03656, EC 6.1.1.5). Catalysed by isoleucyl-tRNA synthetase: IleRS (100165479), IleRS-m (100166726).
* L-Leucine => L-Leucyl-tRNA. ATP + L-Leucine + tRNA(Leu) <=> AMP + Diphosphate + L-Leucyl-tRNA (R03657, EC 6.1.1.4). Catalysed by leucyl-tRNA synthetase: LeuRS-m (100163590), LeuRS (100164183).
* L-Lysine => L-Lysyl-tRNA. ATP + L-Lysine + tRNA(Lys) <=> AMP + Diphosphate + L-Lysyl-tRNA (R03658, EC 6.1.1.6). Catalysed by lysyl-tRNA synthetase, class II: LysRS (100168905).
* L-Methionine => L-Methionyl-tRNA. ATP + L-Methionine + tRNA(Met) <=> AMP + Diphosphate + L-Methionyl-tRNA (R03659, EC 6.1.1.10). Catalysed by methionyl-tRNA synthetase: MetRS-m (100162212), MetRS (100575143).
* L-Methionyl-tRNA + 10-Formyltetrahydrofolate <=> Tetrahydrofolate + N-Formylmethionyl-tRNA (R03940, EC 2.1.2.9). Catalysed by methionyl-tRNA formyltransferase: 100165468.
* L-Phenylalanine => L-Phenylalanyl-tRNA(Phe). ATP + L-Phenylalanine + tRNA(Phe) <=> AMP + Diphosphate + L-Phenylalanyl-tRNA(Phe) (R03660, EC 6.1.1.20). Catalysed by phenylalanyl-tRNA synthetase alpha chain: 100159798, 100163360, 103308119; phenylalanyl-tRNA synthetase beta chain: beta-PheRS (100168993).
* L-Proline => L-Prolyl-tRNA(Pro). ATP + L-Proline + tRNA(Pro) <=> AMP + Diphosphate + L-Prolyl-tRNA(Pro) (R03661, EC 6.1.1.15). Catalysed by prolyl-tRNA synthetase: ProRS-m (100166148); bifunctional glutamyl/prolyl-tRNA synthetase: 100159925, 100165283.
* L-Serine => L-Seryl-tRNA(Ser). ATP + L-Serine + tRNA(Ser) <=> AMP + Diphosphate + L-Seryl-tRNA(Ser) (R03662, EC 6.1.1.11). Catalysed by seryl-tRNA synthetase: SerRS-m (100160382), 100163534, 100167311, 100571203.
* L-Threonine => L-Threonyl-tRNA(Thr). ATP + L-Threonine + tRNA(Thr) <=> AMP + Diphosphate + L-Threonyl-tRNA(Thr) (R03663, EC 6.1.1.3). Catalysed by threonyl-tRNA synthetase: ThrRS (100161706).
* L-Tryptophan => L-Tryptophanyl-tRNA(Trp). ATP + L-Tryptophan + tRNA(Trp) <=> AMP + Diphosphate + L-Tryptophanyl-tRNA(Trp) (R03664, EC 6.1.1.2). Catalysed by tryptophanyl-tRNA synthetase: TrpRS-m (100161071), TrpRS (100164270).
* L-Valine => L-Valyl-tRNA(Val). ATP + L-Valine + tRNA(Val) <=> AMP + Diphosphate + L-Valyl-tRNA(Val) (R03665, EC 6.1.1.9). Catalysed by valyl-tRNA synthetase: ValRS (100158835), 100164509.
* L-Aspartate => L-Aspartyl-tRNA(Asp). tRNA(Asp) + L-Aspartate + ATP <=> L-Aspartyl-tRNA(Asp) + Diphosphate + AMP (R05577, EC 6.1.1.12). Catalysed by aspartyl-tRNA synthetase: AspRS-m (100167658); aspartyl-tRNA synthetase: 100166571, AspRS (100167206).
* L-Glutamate => L-Glutamyl-tRNA(Glu). tRNA(Glu) + L-Glutamate + ATP <=> L-Glutamyl-tRNA(Glu) + Diphosphate + AMP (R05578, EC 6.1.1.17). Catalysed by glutamyl-tRNA synthetase: GluRS-m (100167128); bifunctional glutamyl/prolyl-tRNA synthetase: 100159925, 100165283.
* L-Serine => L-Seryl-tRNA(Sec). ATP + L-Serine + tRNA(Sec) <=> AMP + Diphosphate + L-Seryl-tRNA(Sec) (R08218, EC 6.1.1.11). Catalysed by seryl-tRNA synthetase: SerRS-m, 100163534, 100167311, 100571203.
* O-Phosphoseryl-tRNA(Sec) => L-Selenocysteinyl-tRNA(Sec). O-Phosphoseryl-tRNA(Sec) + Selenophosphoric acid + H2O <=> L-Selenocysteinyl-tRNA(Sec) + 2 Orthophosphate (R08224, EC 2.9.1.2). Catalysed by O-phospho-L-seryl-tRNASec:L-selenocysteinyl-tRNA synthase: SecS (100160680).

## Other genes on the map
* KEG88_t05 (64988011): tRNA-Ala [K14218]
* KEG88_t06 (64988018): tRNA-Arg [K14219]
* KEG88_t03 (64988017): tRNA-Asp [K14221]
* KEG88_t22 (64988031): tRNA-Cys [K14222]
* KEG88_t04 (64988010): tRNA-Gly [K14225]
* KEG88_t10 (64988012): tRNA-His [K14226]
* KEG88_t17 (64988027): tRNA-Ile [K14227]
* KEG88_t14 (64988015): tRNA-Leu [K14228]
* KEG88_t02 (64988009): tRNA-Lys [K14229]
* KEG88_t19 (64988029): tRNA-Met [K14230]
* KEG88_t09 (64988021): tRNA-Phe [K14231]
* KEG88_t12 (64988022): tRNA-Pro [K14232]
* KEG88_t11 (64988013): tRNA-Thr [K14234]
* KEG88_t20 (64988016): tRNA-Trp [K14235]
* KEG88_t21 (64988030): tRNA-Ser [K14235]
* KEG88_t23 (64988032): tRNA-Tyr [K14236]

Name of this pathway: Aminoacyl-tRNA biosynthesis - Acyrthosiphon pisum (pea aphid)
KEGG pathway api00970
Class: Genetic Information Processing > Translation
